Benzoate degradation - Anoxybacillus sp. PDR2
KEGG pathway and00362
Organism: Anoxybacillus sp. PDR2 (Prokaryotes > Bacteria > Bacilli > Anoxybacillus)
Projected from a reference pathway through KEGG orthologs, so not all of it need apply to this organism.
Class: Metabolism > Xenobiotics biodegradation and metabolism

## Reactions
Catechol => 2-Hydroxymuconate semialdehyde. Catechol + Oxygen <=> 2-Hydroxymuconate semialdehyde (R00816, EC 1.13.11.2). Catalysed by catechol 2,3-dioxygenase: GRQ40_03490.
2-Hydroxymuconate <=> gamma-Oxalocrotonate (R03966, EC 5.3.2.6). Catalysed by 4-oxalocrotonate tautomerase: GRQ40_17845.
3-Oxoadipyl-CoA => Succinyl-CoA + Acetyl-CoA. Succinyl-CoA + Acetyl-CoA <=> CoA + 3-Oxoadipyl-CoA (R00829, EC 2.3.1.16). Catalysed by acetyl-CoA acyltransferase: GRQ40_07285, GRQ40_15815.
3-Hydroxypimeloyl-CoA => 3-Oxopimeloyl-CoA. 3-Hydroxypimeloyl-CoA + NAD+ <=> 3-Oxopimeloyl-CoA + NADH + H+ (R05305, EC 1.1.1.35). Catalysed by 3-hydroxyacyl-CoA dehydrogenase: GRQ40_15820.
3-Oxopimeloyl-CoA => Glutaryl-CoA. 3-Oxopimeloyl-CoA + CoA <=> Glutaryl-CoA + Acetyl-CoA (R05586, EC 2.3.1.16). Catalysed by acetyl-CoA acyltransferase: GRQ40_07285, GRQ40_15815.
Crotonoyl-CoA => (S)-3-Hydroxybutanoyl-CoA. (S)-3-Hydroxybutanoyl-CoA <=> Crotonoyl-CoA + H2O (R03026, EC 4.2.1.17). Catalysed by enoyl-CoA hydratase: GRQ40_10645; enoyl-CoA hydratase: GRQ40_14300.
(S)-3-Hydroxybutanoyl-CoA => Acetoacetyl-CoA. (S)-3-Hydroxybutanoyl-CoA + NADP+ <=> Acetoacetyl-CoA + NADPH + H+ (R01976, EC 1.1.1.157). Catalysed by 3-hydroxybutyryl-CoA dehydrogenase: GRQ40_07280, GRQ40_10630, GRQ40_17780.
Acetoacetyl-CoA => Acetyl-CoA. 2 Acetyl-CoA <=> CoA + Acetoacetyl-CoA (R00238, EC 2.3.1.16, 2.3.1.9). Catalysed by acetyl-CoA C-acetyltransferase: GRQ40_17785; acetyl-CoA acyltransferase: GRQ40_07285, GRQ40_15815.
3-Sulfocatechol => 2-Hydroxymuconate. 3-Sulfocatechol + Oxygen + H2O <=> 2-Hydroxymuconate + Sulfite (R07795, EC 1.13.11.2). Catalysed by catechol 2,3-dioxygenase: GRQ40_03490.
